One subsystem of EMBL GEMs Paracoccus saliphilus DSM 18447, a genome-scale metabolic model of Paracoccus saliphilus DSM 18447: 76 reactions and 4 genes.
The model file names no subsystems; reactions are grouped by the subsystem or pathway that their identifiers have in BiGG, VMH, KEGG or MetaCyc, so a group may be only a fragment of its pathway.

1. Acetoacetate transport via diffusion (extracellular to periplasm)
   Acetoacetate [extracellular space] <-> Acetoacetate [periplasm]

2. Acetate transport via diffusion (extracellular to periplasm)
   Acetate [extracellular space] <-> Acetate [periplasm]
   Genes: WP_076522431.1 or WP_076526420.1

3. Adenine transport via diffusion (extracellular to periplasm)
   Adenine [extracellular space] <-> Adenine [periplasm]

4. Agmatine transport via diffusion (extracellular to periplasm)
   Agmatine [extracellular space] <-> Agmatine [periplasm]

5. Allantoin transport via diffusion (extracellular to periplasm)
   Allantoin [extracellular space] <-> Allantoin [periplasm]

6. GlcNAc-anhMurNAc transport via diffusion (extracellular to periplasm)
   N-Acetyl-D-glucosamine(anhydrous)N-Acetylmuramic acid [extracellular space] <-> N-Acetyl-D-glucosamine(anhydrous)N-Acetylmuramic acid [periplasm]

7. Arsenite transport via diffusion (extracellular to periplasm)
   Arsenite [extracellular space] <-> Arsenite [periplasm]

8. L-aspartate transport via diffusion (extracellular to periplasm)
   L-Aspartate [extracellular space] <-> L-Aspartate [periplasm]

9. Butanesulfonate transport via diffusion (extracellular to periplasm)
   Butanesulfonate [extracellular space] <-> Butanesulfonate [periplasm]
   Genes: WP_076522431.1 or WP_076526420.1

10. Butyrate transport via diffusion (extracellular to periplasm)
   Butyrate (n-C4:0) [extracellular space] <-> Butyrate (n-C4:0) [periplasm]
   Genes: WP_076522431.1 or WP_076526420.1

11. Calcium (Ca+2) transport via diffusion (extracellular to periplasm), EC 3.6.3.8
   Calcium [extracellular space] <-> Calcium [periplasm]
   Genes: WP_076522431.1 or WP_076526420.1

12. Cadmium (Cd+2) transport via diffusion (extracellular to periplasm)
   Cadmium [extracellular space] <-> Cadmium [periplasm]
   Genes: WP_076522431.1 or WP_076526420.1

13. Choline transport via diffusion (extracellular to periplasm)
   Choline [extracellular space] <-> Choline [periplasm]

14. Chloride (Cl-1) transport via diffusion (extracellular to periplasm)
   Chloride [extracellular space] <-> Chloride [periplasm]
   Genes: WP_076522431.1 or WP_076526420.1

15. CO2 transport via diffusion (extracellular to periplasm)
   CO2 [extracellular space] <-> CO2 [periplasm]
   Genes: WP_076522431.1 or WP_076526420.1

16. Cobalt (Co+2) transport via diffusion (extracellular to periplasm)
   Co2+ [extracellular space] <-> Co2+ [periplasm]
   Genes: WP_076522431.1 or WP_076526420.1

17. Copper (Cu+2) transport via diffusion (extracellular to periplasm)
   Cu2+ [extracellular space] <-> Cu2+ [periplasm]
   Genes: WP_076522431.1 or WP_076526420.1

18. D-Alanine transport via diffusion (extracellular to periplasm)
   D-Alanine [extracellular space] <-> D-Alanine [periplasm]

19. D-arabinose transport via diffusion (extracellular to periplasm)
   D Arabinose [extracellular space] <-> D Arabinose [periplasm]
   Genes: WP_076527083.1

20. Decanoate transport via diffusion (extracellular to periplasm)
   Decanoate (n-C10:0) [extracellular space] <-> Decanoate (n-C10:0) [periplasm]

21. Ethanesulfonate transport via diffusion (extracellular to periplasm)
   Ethanesulfonate [extracellular space] <-> Ethanesulfonate [periplasm]
   Genes: WP_076522431.1 or WP_076526420.1

22. Ethanol transport via diffusion (extracellular to periplasm)
   Ethanol [extracellular space] <-> Ethanol [periplasm]
   Genes: WP_076522431.1 or WP_076526420.1

23. Iron (II) transport via diffusion (extracellular to periplasm)
   Fe2+ [extracellular space] <-> Fe2+ [periplasm]
   Genes: WP_076522431.1 or WP_076526420.1

24. Iron (III) transport via diffusion (extracellular to periplasm)
   Fe3+ [extracellular space] <-> Fe3+ [periplasm]
   Genes: WP_076522431.1 or WP_076526420.1

25. Glycero-3-phosphocholine transport via diffusion (extracellular to periplasm)
   Sn-Glycero-3-phosphocholine [extracellular space] <-> Sn-Glycero-3-phosphocholine [periplasm]

26. Glycero-3-phosphoethanolamine transport via diffusion (extracellular to periplasm)
   Sn-Glycero-3-phosphoethanolamine [extracellular space] <-> Sn-Glycero-3-phosphoethanolamine [periplasm]

27. Glycerophoglycerol transport via diffusion (extracellular to periplasm)
   Glycerophosphoglycerol [extracellular space] <-> Glycerophosphoglycerol [periplasm]

28. Glycero-3-phospho-1-inositol transport via diffusion (extracellular to periplasm)
   Sn-Glycero-3-phospho-1-inositol [extracellular space] <-> Sn-Glycero-3-phospho-1-inositol [periplasm]

29. Glycerophosphserine transport via diffusion (extracellular to periplasm)
   Glycerophosphoserine [extracellular space] <-> Glycerophosphoserine [periplasm]

30. D-galacturonate transport via diffusion (extracellular to periplasm)
   D-Galacturonate [extracellular space] <-> D-Galacturonate [periplasm]
   Genes: WP_076522431.1 or WP_076526420.1

31. Glucose transport via diffusion (extracellular to periplasm)
   D-Glucose [extracellular space] <-> D-Glucose [periplasm]

32. D-glucuronat transport via diffusion (extracellular to periplasm)
   D-Glucuronate [extracellular space] <-> D-Glucuronate [periplasm]
   Genes: WP_076522431.1 or WP_076526420.1

33. Glycine betaine transport via diffusion (extracellular to periplasm)
   Glycine betaine [extracellular space] <-> Glycine betaine [periplasm]

34. Glycerol-2-phosphate transport via diffusion (extracellular to periplasm)
   Glycerol 2-phosphate [extracellular space] <-> Glycerol 2-phosphate [periplasm]

35. Glycerol transport via diffusion (extracellular to periplasm)
   Glycerol [extracellular space] <-> Glycerol [periplasm]
   Genes: WP_076522431.1 or WP_076526420.1

36. Glycine transport via diffusion (extracellular to periplasm)
   Glycine [extracellular space] <-> Glycine [periplasm]

37. H2O transport via diffusion (extracellular to periplasm)
   H2O [extracellular space] <-> H2O [periplasm]
   Genes: WP_076522431.1 or WP_076526225.1 or WP_076526420.1 (can also be spontaneous)

38. Hydrogen transport via diffusion (extracellular to periplasm)
   H2 [extracellular space] <-> H2 [periplasm]
   Genes: WP_076522431.1 or WP_076526420.1

39. Mercury (Hg+2) transport via diffusion (extracellular to periplasm)
   Hg2+ [extracellular space] <-> Hg2+ [periplasm]

40. L-histidine transport via diffusion (extracellular to periplasm)
   L-Histidine [extracellular space] <-> L-Histidine [periplasm]

41. Proton transport via diffusion (extracellular to periplasm)
   H+ [extracellular space] <-> H+ [periplasm]
   Genes: WP_076522431.1 or WP_076526420.1

42. Hypoxanthine transport via diffusion (extracellular to periplasm)
   Hypoxanthine [extracellular space] <-> Hypoxanthine [periplasm]
   Genes: WP_076522431.1 or WP_076526420.1

43. L-isoleucine transport via diffusion (extracellular to periplasm)
   L-Isoleucine [extracellular space] <-> L-Isoleucine [periplasm]
   Genes: WP_076522431.1 or WP_076526420.1

44. Indole transport via diffusion (extracellular to periplasm)
   Indole [extracellular space] <-> Indole [periplasm]

45. Isethionate transport via diffusion (extracellular to periplasm)
   Isethionic acid [extracellular space] <-> Isethionic acid [periplasm]
   Genes: WP_076522431.1 or WP_076526420.1

46. Potassium transport via diffusion (extracellular to periplasm)
   Potassium [extracellular space] <-> Potassium [periplasm]
   Genes: WP_076522431.1 or WP_076526420.1

47. L-leucine transport via diffusion (extracellular to periplasm)
   L-Leucine [extracellular space] <-> L-Leucine [periplasm]
   Genes: WP_076522431.1 or WP_076526420.1

48. L-lysine transport via diffusion (extracellular to periplasm)
   L-Lysine [extracellular space] <-> L-Lysine [periplasm]
   Genes: WP_076522431.1 or WP_076526420.1

49. Methanol transport via diffusion (extracellular to periplasm)
   Methanol [extracellular space] <-> Methanol [periplasm]
   Genes: WP_076522431.1 or WP_076526420.1

50. L-methionine transport via diffusion (extracellular to periplasm)
   L-Methionine [extracellular space] <-> L-Methionine [periplasm]

51. Magnesium (Mg+2) transport via diffusion (extracellular to periplasm)
   Magnesium [extracellular space] <-> Magnesium [periplasm]
   Genes: WP_076522431.1 or WP_076526420.1

52. Manganese (Mn+2) transport via diffusion (extracellular to periplasm)
   Mn2+ [extracellular space] <-> Mn2+ [periplasm]
   Genes: WP_076522431.1 or WP_076526420.1

53. Molybdate transport via diffusion (extracellular to periplasm)
   Molybdate [extracellular space] <-> Molybdate [periplasm]
   Genes: WP_076522431.1 or WP_076526420.1

54. Methanesulfonate transport via diffusion (extracellular to periplasm)
   Methanesulfonate [extracellular space] <-> Methanesulfonate [periplasm]
   Genes: WP_076522431.1 or WP_076526420.1

55. Sodium transport via diffusion (extracellular to periplasm)
   Sodium [extracellular space] <-> Sodium [periplasm]
   Genes: WP_076522431.1 or WP_076526420.1

56. Ammonia transport via diffusion (extracellular to periplasm)
   Ammonium [extracellular space] <-> Ammonium [periplasm]
   Genes: WP_076522431.1 or WP_076526420.1 (can also be spontaneous)

57. Nickel transport via diffusion (extracellular to periplasm)
   Nickel [extracellular space] <-> Nickel [periplasm]
   Genes: WP_076522431.1 or WP_076526420.1

58. Nitrite transport via diffusion (extracellular to periplasm)
   Nitrite [extracellular space] <-> Nitrite [periplasm]
   Genes: WP_076522431.1 or WP_076526420.1

59. Nitrate transport via diffusion (extracellular to periplasm)
   Nitrate [extracellular space] <-> Nitrate [periplasm]
   Genes: WP_076522431.1 or WP_076526420.1

60. Octanoate transport via diffusion (extracellular to periplasm)
   Octanoate (n-C8:0) [extracellular space] <-> Octanoate (n-C8:0) [periplasm]

61. Ornithine transport via diffusion (extracellular to periplasm)
   Ornithine [extracellular space] <-> Ornithine [periplasm]

62. Phosphate transport via diffusion (extracellular to periplasm)
   Phosphate [extracellular space] <-> Phosphate [periplasm]
   Genes: WP_076522431.1 or WP_076526420.1

63. Propionate transport via diffusion
   Propionate (n-C3:0) [extracellular space] <-> Propionate (n-C3:0) [periplasm]
   Genes: WP_076522431.1 or WP_076526420.1

64. L-Prolinylglycine transport via diffusion (extracellular to periplasm)
   L-Prolinylglycine [extracellular space] <-> L-Prolinylglycine [periplasm]

65. L-proline transport via diffusion (extracellular to periplasm)
   L-Proline [extracellular space] <-> L-Proline [periplasm]

66. Psicoselysine transporter via diffusion (extracellular)
   Psicoselysine [extracellular space] <-> Psicoselysine [periplasm]

67. Pyruvate transport via diffusion (extracellular to periplasm)
   Pyruvate [extracellular space] <-> Pyruvate [periplasm]
   Genes: WP_076522431.1 or WP_076526420.1

68. Ribose transport via diffusion (extracellular to periplasm)
   D-Ribose [extracellular space] <-> D-Ribose [periplasm]

69. Sulfate transport via diffusion (extracellular to periplasm)
   Sulfate [extracellular space] <-> Sulfate [periplasm]
   Genes: WP_076522431.1 or WP_076526420.1

70. Sucrose transport transport via diffusion (extracellular to periplasm)
   Sucrose [extracellular space] <-> Sucrose [periplasm]

71. Sulfoaceate transport via diffusion (extracellular to periplasm)
   Sulfoacetate [extracellular space] <-> Sulfoacetate [periplasm]
   Genes: WP_076522431.1 or WP_076526420.1

72. D-tartrate transport via diffusion (extracellular to periplasm)
   D-tartrate [extracellular space] <-> D-tartrate [periplasm]

73. Taurine transport via diffusion (extracellular to periplasm)
   Taurine [extracellular space] <-> Taurine [periplasm]
   Genes: WP_076522431.1 or WP_076526420.1

74. Thiosulfate transport via diffusion (extracellular to periplasm)
   Thiosulfate [extracellular space] <-> Thiosulfate [periplasm]
   Genes: WP_076522431.1 or WP_076526420.1

75. L-valine transport via diffusion (extracellular to periplasm)
   L-Valine [extracellular space] <-> L-Valine [periplasm]
   Genes: WP_076522431.1 or WP_076526420.1

76. Zinc (Zn+2) transport via diffusion (extracellular to periplasm)
   Zinc [extracellular space] <-> Zinc [periplasm]
   Genes: WP_076522431.1 or WP_076526420.1

Genes: WP_076522431.1, WP_076526420.1, WP_076527083.1, WP_076526225.1

Subsystem: Transport, Outer Membrane Porin